# Porphyrin metabolism - Myotis daubentonii (Daubenton's bat)
KEGG pathway mdt00860
Organism: Myotis daubentonii (Daubenton's bat) (Eukaryotes > Animals > Mammals > Chiroptera)
The steps and any description are KEGG's general ones. This genome's genes are matched to them by orthology.
Class: Metabolism > Metabolism of cofactors and vitamins

Porphyrins are a group of chemical compounds with the backbone ring structure consisting of four linked pyrrole units. Metal complexes of porphyrins, as well as those of corrinoids with the one-carbon shorter ring structure, play important biological roles. They include iron-containing heme, magnesium-containing chlorophyll, nickel-containing coenzyme F430 and cobalt-containing cobamide (such as vitamin B12 coenzyme) as shown in this map.

Heme biosynthesis, animals and fungi, glycine => heme (module M00868, complete in this genome):
(1) Glycine => 5-Aminolevulinate. Succinyl-CoA + Glycine <=> 5-Aminolevulinate + CoA + CO2 (R00830, EC 2.3.1.37). Catalysed by 5-aminolevulinate synthase: ALAS1 (132215787), ALAS2 (132223945).
(2) 5-Aminolevulinate => Porphobilinogen. 2 5-Aminolevulinate <=> Porphobilinogen + 2 H2O (R00036, EC 4.2.1.24). Catalysed by porphobilinogen synthase: ALAD (132212280).
(3) Porphobilinogen => Hydroxymethylbilane. 4 Porphobilinogen + H2O <=> Hydroxymethylbilane + 4 Ammonia (R00084, EC 2.5.1.61). Catalysed by hydroxymethylbilane synthase: HMBS (132240471).
(4) Hydroxymethylbilane => Uroporphyrinogen III. Hydroxymethylbilane <=> Uroporphyrinogen III + H2O (R03165, EC 4.2.1.75). Catalysed by uroporphyrinogen-III synthase: UROS (132214452).
(5) Uroporphyrinogen III => Coproporphyrinogen III. Uroporphyrinogen III <=> Coproporphyrinogen III + 4 CO2 (R03197, EC 4.1.1.37). Catalysed by uroporphyrinogen decarboxylase: UROD (132231201).
(6) Coproporphyrinogen III => Protoporphyrinogen IX. Coproporphyrinogen III + Oxygen <=> Protoporphyrinogen IX + 2 CO2 + 2 H2O (R03220, EC 1.3.3.3). Catalysed by coproporphyrinogen III oxidase: CPOX (132230454).
(7) Protoporphyrinogen IX => Protoporphyrin. Protoporphyrinogen IX + 3 Oxygen <=> Protoporphyrin + 3 Hydrogen peroxide (R03222, EC 1.3.3.4). Catalysed by protoporphyrinogen/coproporphyrinogen III oxidase: PPOX (132221350).
(8) Protoporphyrin => Heme. Protoporphyrin + Fe2+ <=> Heme + 2 H+ (R00310, EC 4.98.1.1). Catalysed by protoporphyrin/coproporphyrin ferrochelatase: FECH (132240195).

Heme biosynthesis, bacteria, glutamyl-tRNA => coproporphyrin III => heme (module M00926, partly present):
(1) L-Glutamyl-tRNA(Glu) => (S)-4-Amino-5-oxopentanoate. Reaction R04109. No gene is listed for this step.
(2) (S)-4-Amino-5-oxopentanoate => 5-Aminolevulinate. Reaction R02272. No gene is listed for this step.
(3) 5-Aminolevulinate => Porphobilinogen. Reaction R00036 (ALAD), as in step 2 of module M00868.
(4) Porphobilinogen => Hydroxymethylbilane. Reaction R00084 (HMBS), as in step 3 of module M00868.
(5) Hydroxymethylbilane => Uroporphyrinogen III. Reaction R03165 (UROS), as in step 4 of module M00868.
(6) Uroporphyrinogen III => Coproporphyrinogen III. Reaction R03197 (UROD), as in step 5 of module M00868.
(7) Coproporphyrinogen III => Coproporphyrin III. Coproporphyrinogen III + 3 Oxygen <=> Coproporphyrin III + 3 Hydrogen peroxide (R04178, EC 1.3.3.15). Catalysed by protoporphyrinogen/coproporphyrinogen III oxidase: PPOX.
(8) Coproporphyrin III => Fe-coproporphyrin III. Fe-coproporphyrin III + 2 H+ <=> Coproporphyrin III + Fe2+ (R11329, EC 4.99.1.9). Catalysed by protoporphyrin/coproporphyrin ferrochelatase: FECH.
(9) Fe-coproporphyrin III => Heme. Reaction R11522. No gene is listed for this step.

Further reactions:
L-Glutamate => L-Glutamyl-tRNA(Glu). tRNA(Glu) + L-Glutamate + ATP <=> L-Glutamyl-tRNA(Glu) + Diphosphate + AMP (R05578, EC 6.1.1.17). Catalysed by glutamyl-tRNA synthetase: EARS2 (132232661); bifunctional glutamyl/prolyl-tRNA synthetase: EPRS1 (132222462).
Cob(II)yrinate a,c diamide => Adenosyl cobyrinate a,c diamide. 2 ATP + 2 Cob(II)yrinate a,c diamide + [Reduced NADPH---hemoprotein reductase] <=> 2 Triphosphate + 2 Adenosyl cobyrinate a,c diamide + [Oxidized NADPH---hemoprotein reductase] (R12184, EC 2.5.1.17). Catalysed by cob(I)alamin adenosyltransferase: MMAB (132222008).
Cob(I)yrinate a,c diamide => Adenosyl cobyrinate a,c diamide. Cob(I)yrinate a,c diamide + ATP <=> Adenosyl cobyrinate a,c diamide + Triphosphate (R05220, EC 2.5.1.17). Catalysed by cob(I)alamin adenosyltransferase: MMAB.
Uroporphyrinogen I => Coproporphyrinogen I. Uroporphyrinogen I <=> Coproporphyrinogen I + 4 CO2 (R04972, EC 4.1.1.37). Catalysed by uroporphyrinogen decarboxylase: UROD.
Heme <=> Biliverdin + Fe2+. Heme + 3 [Reduced NADPH---hemoprotein reductase] + 3 Oxygen <=> Biliverdin + CO + Fe2+ + 3 [Oxidized NADPH---hemoprotein reductase] + 3 H2O (R00311, EC 1.14.14.18). Catalysed by heme oxygenase 1: HMOX1 (132227039).
Fe2+ => Fe3+. Oxygen + 4 Fe2+ + 4 H+ <=> 4 Fe3+ + 2 H2O (R00078, EC 1.16.3.1). Catalysed by ferritin heavy chain: 132223637, 132223658, 132223664; ferritin light chain: 132217811, 132236081; hephaestin: HEPH (132224983), HEPHL1 (132240662); ferritin, mitochondrial: FTMT (132232391); frataxin: FXN (132211971).
Biliverdin => Bilirubin. Bilirubin + NAD+ <=> Biliverdin + NADH + H+ (R02391, EC 1.3.1.24). Catalysed by biliverdin reductase: BLVRA (132242648); biliverdin reductase / flavin reductase: BLVRB (132216881).
Bilirubin => Bilirubin beta-diglucuronide. 2 UDP-glucuronate + Bilirubin <=> 2 UDP + Bilirubin beta-diglucuronide (R02389, EC 2.4.1.17). Catalysed by glucuronosyltransferase: 132218348, 132218369, 132218379, 132218386, 132218402, 132218448, 132218478, 132218507, 132218514, 132238369, 132238370, UGT1A1 (132238374).
Bilirubin beta-diglucuronide => D-Urobilinogen. Bilirubin beta-diglucuronide + 2 H2O + 3 Reduced acceptor <=> D-Urobilinogen + 2 D-Glucuronate + 3 Acceptor (R04979, EC 3.2.1.31). Catalysed by beta-glucuronidase: GUSB (132233144).
Biliverdin => Bilirubin. Bilirubin + NADP+ <=> Biliverdin + NADPH + H+ (R02393, EC 1.3.1.24). Catalysed by biliverdin reductase: BLVRA; biliverdin reductase / flavin reductase: BLVRB.
Heme => Cytochrome c. Cytochrome c <=> Apocytochrome c + Heme (R02480, EC 4.4.1.17). Catalysed by cytochrome c heme-lyase: HCCS (132224890).
Heme => Heme O. Heme + H2O + trans,trans-Farnesyl diphosphate <=> Heme O + Diphosphate (R07411, EC 2.5.1.141). Catalysed by heme o synthase: COX10 (132217981).
Heme O => Heme A. Heme O + H2O + 2 Acceptor <=> Heme A + 2 Reduced acceptor (R07412, EC 1.17.99.9). Catalysed by heme a synthase: COX15 (132214222).
Cob(I)alamin => Cobamide coenzyme. ATP + Cob(I)alamin <=> Triphosphate + Cobamide coenzyme (R01492, EC 2.5.1.17). Catalysed by cob(I)alamin adenosyltransferase: MMAB.
Cobinamide => Adenosyl cobinamide. ATP + Cobinamide <=> Triphosphate + Adenosyl cobinamide (R07268, EC 2.5.1.17). Catalysed by cob(I)alamin adenosyltransferase: MMAB.

Modules complete in this genome:
Heme biosynthesis, animals and fungi, glycine => heme (M00868)
